A KEGG organism pathway
Organism: Naumovozyma dairenensis (Eukaryotes > Fungi > Ascomycetes > Saccharomycetes)
Projected from a reference pathway through KEGG orthologs, so not all of it need apply to this organism.

[Reaction sequence 1]
Step 1: L-Glutamate => 4-Aminobutanoate. L-Glutamate <=> 4-Aminobutanoate + CO2 (R00261, EC 4.1.1.15). Catalysed by glutamate decarboxylase: NDAI0K00690 (NDAI_0K00690).
Step 2: 4-Aminobutanoate <=> Succinate semialdehyde. 4-Aminobutanoate + 2-Oxoglutarate <=> Succinate semialdehyde + L-Glutamate (R01648, EC 2.6.1.19). Catalysed by 4-aminobutyrate aminotransferase / (S)-3-amino-2-methylpropionate transaminase: NDAI0D03850 (NDAI_0D03850).
Step 3: Succinate semialdehyde => Succinate. Succinate semialdehyde + NAD+ + H2O <=> Succinate + NADH + H+ (R00713, EC 1.2.1.16). Catalysed by succinate-semialdehyde dehydrogenase / glutarate-semialdehyde dehydrogenase: NDAI0G01630 (NDAI_0G01630). Alternatively: Succinate semialdehyde + NADP+ + H2O <=> Succinate + NADPH + H+ (R00714, EC 1.2.1.16, 1.2.1.79). Catalysed by succinate-semialdehyde dehydrogenase / glutarate-semialdehyde dehydrogenase: NDAI0G01630.

[Further reactions]
* L-Glutamate <=> Ammonia + 2-Oxoglutarate. L-Glutamate + NAD+ + H2O <=> 2-Oxoglutarate + Ammonia + NADH + H+ (R00243, EC 1.4.1.2). Catalysed by glutamate dehydrogenase: NDAI0H03750 (NDAI_0H03750).
* L-Glutamine + 2-Oxoglutarate => L-Glutamate. 2 L-Glutamate + NAD+ <=> L-Glutamine + 2-Oxoglutarate + NADH + H+ (R00093, EC 1.4.1.14). Catalysed by glutamate synthase (NADH): NDAI0A01860 (NDAI_0A01860).
* L-Glutamate <=> Ammonia + 2-Oxoglutarate. L-Glutamate + NADP+ + H2O <=> 2-Oxoglutarate + Ammonia + NADPH + H+ (R00248, EC 1.4.1.4). Catalysed by glutamate dehydrogenase (NADP+): NDAI0H02070 (NDAI_0H02070).
* L-Glutamate => L-Glutamine. ATP + L-Glutamate + Ammonia <=> ADP + Orthophosphate + L-Glutamine (R00253, EC 6.3.1.2). Catalysed by glutamine synthetase: NDAI0A01290 (NDAI_0A01290).
* L-Glutamine => Ammonia + L-Glutamate. L-Glutamine + H2O <=> L-Glutamate + Ammonia (R00256, EC 6.3.5.5). Catalysed by carbamoyl-phosphate synthase large subunit: NDAI0D00360 (NDAI_0D00360); carbamoyl-phosphate synthase small subunit: NDAI0E00620 (NDAI_0E00620); carbamoyl-phosphate synthase / aspartate carbamoyltransferase: NDAI0G06170 (NDAI_0G06170).
* L-Glutamine => Carbamoyl phosphate. 2 ATP + L-Glutamine + HCO3- + H2O <=> 2 ADP + Orthophosphate + L-Glutamate + Carbamoyl phosphate (R00575, EC 6.3.5.5). Catalysed by carbamoyl-phosphate synthase large subunit: NDAI0D00360; carbamoyl-phosphate synthase small subunit: NDAI0E00620; carbamoyl-phosphate synthase / aspartate carbamoyltransferase: NDAI0G06170.
* 2-Oxoglutaramate => 2-Oxoglutarate. 2-Oxoglutaramate + H2O <=> 2-Oxoglutarate + Ammonia (R00269, EC 3.5.1.3). Catalysed by omega-amidase: NDAI0D01350 (NDAI_0D01350).
* L-Glutamine => D-Glucosamine 6-phosphate. L-Glutamine + D-Fructose 6-phosphate <=> L-Glutamate + D-Glucosamine 6-phosphate (R00768, EC 2.6.1.16). Catalysed by glutamine---fructose-6-phosphate transaminase (isomerizing): NDAI0K02700 (NDAI_0K02700).
* L-Glutamine => 5-Phosphoribosylamine. 5-Phosphoribosylamine + Diphosphate + L-Glutamate <=> L-Glutamine + 5-Phospho-alpha-D-ribose 1-diphosphate + H2O (R01072, EC 2.4.2.14). Catalysed by amidophosphoribosyltransferase: NDAI0I02430 (NDAI_0I02430).
* (S)-1-Pyrroline-5-carboxylate <=> L-Glutamate. (S)-1-Pyrroline-5-carboxylate + NAD+ + 2 H2O <=> L-Glutamate + NADH + H+ (R00707, EC 1.2.1.88). Catalysed by 1-pyrroline-5-carboxylate dehydrogenase: NDAI0C02190 (NDAI_0C02190).
* (S)-1-Pyrroline-5-carboxylate <=> L-Glutamate. (S)-1-Pyrroline-5-carboxylate + NADP+ + 2 H2O <=> L-Glutamate + NADPH + H+ (R00708, EC 1.2.1.88). Catalysed by 1-pyrroline-5-carboxylate dehydrogenase: NDAI0C02190.
* L-Alanine <=> Pyruvate. L-Alanine + 2-Oxoglutarate <=> Pyruvate + L-Glutamate (R00258, EC 2.6.1.2). Catalysed by alanine transaminase: NDAI0B01990 (NDAI_0B01990), NDAI0J01360 (NDAI_0J01360).
* L-Alanine => Pyruvate. L-Alanine + Glyoxylate <=> Pyruvate + Glycine (R00369, EC 2.6.1.44). Catalysed by alanine-glyoxylate transaminase / serine-glyoxylate transaminase / serine-pyruvate transaminase: NDAI0G03130 (NDAI_0G03130).
* 2-Oxosuccinamate => Oxaloacetate. 2-Oxosuccinamate + H2O <=> Oxaloacetate + Ammonia (R00348, EC 3.5.1.3). Catalysed by omega-amidase: NDAI0D01350.
* L-Aspartate <=> Oxaloacetate. L-Aspartate + 2-Oxoglutarate <=> Oxaloacetate + L-Glutamate (R00355, EC 2.6.1.1). Catalysed by aspartate aminotransferase, cytoplasmic: NDAI0E01910 (NDAI_0E01910); aspartate aminotransferase, mitochondrial: NDAI0H02180 (NDAI_0H02180), NDAI0K02720 (NDAI_0K02720).
* L-Asparagine => L-Aspartate. L-Asparagine + H2O <=> L-Aspartate + Ammonia (R00485, EC 3.5.1.1). Catalysed by L-asparaginase: NDAI0C04340 (NDAI_0C04340).
* L-Aspartate <=> L-Asparagine. ATP + L-Aspartate + L-Glutamine + H2O <=> AMP + Diphosphate + L-Asparagine + L-Glutamate (R00578, EC 6.3.5.4). Catalysed by asparagine synthase (glutamine-hydrolysing): NDAI0B05810 (NDAI_0B05810).
* L-Aspartate => N6-(1,2-Dicarboxyethyl)-AMP. GTP + IMP + L-Aspartate <=> GDP + Orthophosphate + N6-(1,2-Dicarboxyethyl)-AMP (R01135, EC 6.3.4.4). Catalysed by adenylosuccinate synthase: NDAI0F03730 (NDAI_0F03730).
* N6-(1,2-Dicarboxyethyl)-AMP => Fumarate. N6-(1,2-Dicarboxyethyl)-AMP <=> Fumarate + AMP (R01083, EC 4.3.2.2). Catalysed by adenylosuccinate lyase: NDAI0J01950 (NDAI_0J01950).
* L-Aspartate => N-Carbamoyl-L-aspartate. Carbamoyl phosphate + L-Aspartate <=> Orthophosphate + N-Carbamoyl-L-aspartate (R01397, EC 2.1.3.2). Catalysed by carbamoyl-phosphate synthase / aspartate carbamoyltransferase: NDAI0G06170.
* L-Aspartate => N-(L-Arginino)succinate. ATP + L-Citrulline + L-Aspartate <=> AMP + Diphosphate + N-(L-Arginino)succinate (R01954, EC 6.3.4.5). Catalysed by argininosuccinate synthase: NDAI0G02980 (NDAI_0G02980).
* N-(L-Arginino)succinate => Fumarate. N-(L-Arginino)succinate <=> Fumarate + L-Arginine (R01086, EC 4.3.2.1). Catalysed by argininosuccinate lyase: NDAI0G05940 (NDAI_0G05940).

[Compounds on the reference map, across all species]
Ammonia; Pyruvate; L-Glutamate; 2-Oxoglutarate; Oxaloacetate; L-Alanine; Succinate; L-Aspartate; L-Glutamine; Fumarate; L-Asparagine; Citrate; Carbamoyl phosphate; Succinate semialdehyde; 4-Aminobutanoate; D-Glucosamine 6-phosphate; D-Aspartate; N-Carbamoyl-L-aspartate; 2-Oxoglutaramate; N-Acetyl-L-aspartate; 2-Oxosuccinamate; 5-Phosphoribosylamine; N-(L-Arginino)succinate; N6-(1,2-Dicarboxyethyl)-AMP; (S)-1-Pyrroline-5-carboxylate; N-Acetylaspartylglutamate; beta-Citryl-L-glutamate; N-Acetylaspartylglutamylglutamate

Name of this pathway: Alanine, aspartate and glutamate metabolism - Naumovozyma dairenensis
KEGG pathway ndi00250
Class: Metabolism > Amino acid metabolism

[Modules complete in this genome]
* GABA (gamma-Aminobutyrate) shunt (M00027)

[Related pathways]
* Glycolysis / Gluconeogenesis; Citrate cycle (TCA cycle); Arginine biosynthesis; Purine metabolism; Pyrimidine metabolism; Glycine, serine and threonine metabolism; Monobactam biosynthesis; Lysine biosynthesis; Arginine and proline metabolism; Histidine metabolism; beta-Alanine metabolism; Cyanoamino acid metabolism; D-Amino acid metabolism; Glutathione metabolism; Amino sugar and nucleotide sugar metabolism; Pyruvate metabolism; Glyoxylate and dicarboxylate metabolism; Butanoate metabolism; C5-Branched dibasic acid metabolism; Nicotinate and nicotinamide metabolism; Pantothenate and CoA biosynthesis; Porphyrin metabolism; Nitrogen metabolism
